Inorganic Ion Transport and Metabolism in Candidatus Methylopumilus turicensis
Subsystem of KBase model GCF_000953015.1, a genome-scale metabolic model of Candidatus Methylopumilus turicensis. It holds 8 reactions and 10 genes.
The model file names no subsystems; reactions are grouped by the subsystem or pathway that their identifiers have in BiGG, VMH, KEGG or MetaCyc, so a group may be only a fragment of its pathway.

1. Cadmium-translocating P-type ATPase (rxn05516_c0), EC 3.6.3.3, 3.6.3.46, 3.A.3.-.-
   H2O [cytosol] + ATP [cytosol] + Cd2+ [cytosol] => ADP [cytosol] + Phosphate [cytosol] + H+ [cytosol] + Cd2+ [extracellular space]
   Genes: BN1209_RS02965

2. iron (II) transport via ABC system (rxn05555_c0)
   H2O [cytosol] + ATP [cytosol] + Fe2+ [extracellular space] => ADP [cytosol] + Phosphate [cytosol] + H+ [cytosol] + Fe2+ [cytosol]
   Genes: BN1209_RS03050

3. phosphate-transporting ATPase (rxn05145_c0), EC 3.6.3.27, 3.A.1.7.-, 7.3.2.1
   H2O [cytosol] + ATP [cytosol] + Phosphate [extracellular space] <=> ADP [cytosol] + 2 Phosphate [cytosol] + H+ [cytosol]
   Genes: BN1209_RS02490 and BN1209_RS02505 and BN1209_RS02495 and BN1209_RS02500

4. sulfate-transporting ATPase (rxn05153_c0), EC 3.6.3.25
   H2O [cytosol] + ATP [cytosol] + Sulfate [extracellular space] => ADP [cytosol] + Phosphate [cytosol] + Sulfate [cytosol] + H+ [cytosol]
   Genes: BN1209_RS06605 and BN1209_RS06640 and BN1209_RS06635 and BN1209_RS06630

5. ATP phosphohydrolase (ferric-ion-transporting) (rxn05195_c0), EC 3.6.3.30, 7.2.2.e
   H2O [cytosol] + ATP [cytosol] + fe3 [extracellular space] => ADP [cytosol] + Phosphate [cytosol] + H+ [cytosol] + fe3 [cytosol]

6. Mercury (Hg+2) ABC transporter (rxn10343_c0)
   H2O [cytosol] + ATP [cytosol] + Hg2+ [cytosol] => ADP [cytosol] + Phosphate [cytosol] + H+ [cytosol] + Hg2+ [extracellular space]
   Genes: BN1209_RS02965

7. thiosulfate transport via ABC system (rxn05176_c0), EC 3.6.3.25, 7.3.2.d
   H2O [cytosol] + ATP [cytosol] + H2S2O3 [extracellular space] => ADP [cytosol] + Phosphate [cytosol] + H+ [cytosol] + H2S2O3 [cytosol]
   Genes: BN1209_RS06605 or BN1209_RS06640

8. zinc transport via ABC system (rxn05150_c0), EC 3.A.1.15.-, 7.2.2.s
   H2O [cytosol] + ATP [cytosol] + Zn2+ [extracellular space] => ADP [cytosol] + Phosphate [cytosol] + Zn2+ [cytosol] + H+ [cytosol]